Lachancea_fermentati (Yeast-Species-GEMs, models): One carbon pool by folate
Organism: Lachancea fermentati
26 reactions and 19 genes.

1. 5-formethyltetrahydrofolate cyclo-ligase (r_0084), EC 6.3.3.2
   5-formyltetrahydrofolic acid + ATP => 5,10-methenyl-THF + ADP + phosphate  (cytoplasm)
   Genes: A0A1G4M658_LACFM
   KEGG R02301; MetaNetX MNXR99668

2. methenyltetrahydrofolate cyclohydrolase (r_0725), EC 1.5.1.5, 3.5.4.9, 6.3.4.3
   5,10-methenyl-THF + H2O <=> 10-formyl-THF + H+  (cytoplasm)
   Genes: A0A1G4M782_LACFM or A0A1G4MIG5_LACFM
   KEGG R01655; MetaNetX MNXR101748

3. formate-tetrahydrofolate ligase (r_0446), EC 1.5.1.5, 3.5.4.9, 6.3.4.3
   ATP + formate + THF <=> 10-formyl-THF + ADP + phosphate  (cytoplasm)
   Genes: A0A1G4M782_LACFM or A0A1G4MIG5_LACFM
   KEGG R00943; MetaNetX MNXR99672

4. glycinamide ribotide transformylase (r_0499), EC 2.1.2.2
   10-formyl-THF + 5-phospho-ribosyl-glycineamide => 5'-phosphoribosyl-N-formylglycineamide + H+ + THF  (cytoplasm)
   Genes: A0A1G4MG11_LACFM
   KEGG R04325; MetaNetX MNXR99623

5. glycine hydroxymethyltransferase (r_0502), EC 2.1.2.1
   L-serine + THF <=> 5,10-methylenetetrahydrofolate + H2O + L-glycine  (cytoplasm)
   Genes: A0A1G4MFD8_LACFM or A0A1G4M8D1_LACFM
   KEGG R00945; MetaNetX MNXR100142

6. 5,10-methylenetetrahydrofolate reductase (NADPH) (r_0080), EC 1.5.1.20
   5,10-methylenetetrahydrofolate + 2 H+ + NADPH => 5-methyltetrahydrofolate + NADP(+)  (cytoplasm)
   Genes: A0A1G4M9R0_LACFM or A0A1G4MJJ3_LACFM
   KEGG R01224; MetaNetX MNXR101752

7. methylenetetrahydrofolate dehydrogenase (NADP) (r_0732), EC 1.5.1.5, 3.5.4.9, 6.3.4.3
   5,10-methylenetetrahydrofolate + NADP(+) <=> 5,10-methenyl-THF + NADPH  (cytoplasm)
   Genes: A0A1G4M782_LACFM or A0A1G4MIG5_LACFM
   KEGG R01220; MetaNetX MNXR101749

8. methylenetetrahydrofolate dehydrogenase (NAD) (r_0731), EC 1.5.1.15
   5,10-methylenetetrahydrofolate + NAD => 5,10-methenyl-THF + NADH  (cytoplasm)
   Genes: A0A1G4MEI3_LACFM
   KEGG R01218; MetaNetX MNXR101750

9. thymidylate synthase (r_1045), EC 2.1.1.45
   5,10-methylenetetrahydrofolate + dUMP => dihydrofolic acid + dTMP  (cytoplasm)
   Genes: A0A1G4MEK6_LACFM
   KEGG R02101; MetaNetX MNXR104889

10. dihydrofolate reductase (r_0344), EC 1.5.1.3
   dihydrofolic acid + H+ + NADPH => NADP(+) + THF  (cytoplasm)
   Genes: A0A1G4MHV3_LACFM
   KEGG R00939; MetaNetX MNXR97401

11. phosphoribosylaminoimidazolecarboxamide formyltransferase (r_0912), EC 2.1.2.3, 3.5.4.10
   10-formyl-THF + AICAR <=> phosphoribosyl-formamido-carboxamide + THF  (cytoplasm)
   Genes: A0A1G4MA55_LACFM
   KEGG R04560; MetaNetX MNXR95639

12. inosine monophosphate cyclohydrolase (r_0570), EC 2.1.2.3, 3.5.4.10
   phosphoribosyl-formamido-carboxamide <=> H2O + IMP  (cytoplasm)
   Genes: A0A1G4MA55_LACFM
   KEGG R01127; MetaNetX MNXR100783

13. dihydrofolate reductase (r_0345), EC 1.5.1.3
   dihydrofolic acid + H+ + NADPH => NADP(+) + THF  (mitochondrion)
   Genes: A0A1G4MHV3_LACFM
   KEGG R00939; MetaNetX MNXR97401

14. methylenetetrahydrofolate dehydrogenase (NADP) (r_0733), EC 1.5.1.5, 3.5.4.9, 6.3.4.3
   5,10-methylenetetrahydrofolate + NADP(+) <=> 5,10-methenyl-THF + NADPH  (mitochondrion)
   Genes: A0A1G4M782_LACFM or A0A1G4MIG5_LACFM
   KEGG R01220; MetaNetX MNXR101749

15. methenyltetrahydrifikate cyclohydrolase (r_0724), EC 1.5.1.5, 3.5.4.9, 6.3.4.3
   5,10-methenyl-THF + H2O <=> 10-formyl-THF + H+  (mitochondrion)
   Genes: A0A1G4M782_LACFM or A0A1G4MIG5_LACFM
   KEGG R01655; MetaNetX MNXR101748

16. formate-tetrahydrofolate ligase (r_0447), EC 1.5.1.5, 3.5.4.9, 6.3.4.3
   ATP + formate + THF <=> 10-formyl-THF + ADP + phosphate  (mitochondrion)
   Genes: A0A1G4M782_LACFM or A0A1G4MIG5_LACFM
   KEGG R00943; MetaNetX MNXR99672

17. methionyl-tRNA formyltransferase (r_0728), EC 2.1.2.9
   10-formyl-THF + Met-tRNA(Met) => fMet-tRNA(fMet) + H+ + THF  (mitochondrion)
   Genes: A0A1G4MB02_LACFM
   KEGG R03940; MetaNetX MNXR99604

18. glycine cleavage system (r_0501), EC 1.4.4.2, 1.8.1.4, 2.1.2.10
   L-glycine + NAD + THF => 5,10-methylenetetrahydrofolate + ammonium + CO2 + NADH  (mitochondrion)
   Genes: A0A1G4MCK6_LACFM and A0A1G4MCM7_LACFM and A0A1G4M885_LACFM and A0A1G4M992_LACFM

19. glycine hydroxymethyltransferase (r_0503), EC 2.1.2.1
   L-serine + THF <=> 5,10-methylenetetrahydrofolate + H2O + L-glycine  (mitochondrion)
   Genes: A0A1G4MFD8_LACFM or A0A1G4M8D1_LACFM
   KEGG R00945; MetaNetX MNXR100142

20. glycine-cleavage complex (lipoamide) (r_0504), EC 1.4.4.2, 1.8.1.4, 2.1.2.10
   H+ + L-glycine + lipoamide => CO2 + S(8)-aminomethyldihydrolipoamide  (mitochondrion)
   Genes: A0A1G4MCK6_LACFM and A0A1G4MCM7_LACFM and A0A1G4M885_LACFM and A0A1G4M992_LACFM
   MetaNetX MNXR100065

21. glycine-cleavage system (lipoamide) (r_0509), EC 1.4.4.2, 1.8.1.4, 2.1.2.10
   S(8)-aminomethyldihydrolipoamide + THF => 5,10-methylenetetrahydrofolate + ammonium + dihydrolipoamide  (mitochondrion)
   Genes: A0A1G4MCK6_LACFM and A0A1G4MCM7_LACFM and A0A1G4M885_LACFM and A0A1G4M992_LACFM

22. glycine-cleavage complex (lipoamide) (r_0505), EC 1.2.4.2, 1.4.4.2, 1.8.1.4, 2.1.2.10, 2.3.1.61
   dihydrolipoamide + NAD => H+ + lipoamide + NADH  (mitochondrion)
   Genes: (A0A1G4MCK6_LACFM and A0A1G4MCM7_LACFM and A0A1G4M885_LACFM and A0A1G4M992_LACFM) or (A0A1G4MJZ1_LACFM and A0A1G4M885_LACFM and A0A1G4ME35_LACFM)
   KEGG R01698; MetaNetX MNXR100066

23. glycine-cleavage complex (lipoylprotein) (r_0506), EC 1.4.4.2, 1.8.1.4, 2.1.2.10
   H+ + L-glycine + lipoylprotein => CO2 + S(8)-aminomethyldihydrolipoylprotein  (mitochondrion)
   Genes: A0A1G4MCK6_LACFM and A0A1G4MCM7_LACFM and A0A1G4M885_LACFM and A0A1G4M992_LACFM
   KEGG R03425; MetaNetX MNXR100067

24. glycine-cleavage complex (lipoylprotein) (r_0507), EC 1.4.4.2, 1.8.1.4, 2.1.2.10
   S(8)-aminomethyldihydrolipoylprotein + THF => 5,10-methylenetetrahydrofolate + ammonium + dihydrolipoylprotein  (mitochondrion)
   Genes: A0A1G4MCK6_LACFM and A0A1G4MCM7_LACFM and A0A1G4M885_LACFM and A0A1G4M992_LACFM

25. glycine-cleavage complex (lipoylprotein) (r_0508), EC 1.4.4.2, 1.8.1.4, 2.1.2.10
   dihydrolipoylprotein + NAD => H+ + lipoylprotein + NADH  (mitochondrion)
   Genes: A0A1G4MCK6_LACFM and A0A1G4MCM7_LACFM and A0A1G4M885_LACFM and A0A1G4M992_LACFM
   KEGG R03815; MetaNetX MNXR100069

26. tetrahydrofolate aminomethyltransferase (r_1030), EC 1.4.4.2, 1.8.1.4, 2.1.2.10
   5,10-methenyl-THF + H2O => 5-formyltetrahydrofolic acid + H+  (mitochondrion)
   Genes: A0A1G4MCK6_LACFM and A0A1G4MCM7_LACFM and A0A1G4M885_LACFM and A0A1G4M992_LACFM
   MetaNetX MNXR99614

Genes: A0A1G4M9R0_LACFM, A0A1G4MJJ3_LACFM, A0A1G4M658_LACFM, A0A1G4MHV3_LACFM, A0A1G4M782_LACFM, A0A1G4MIG5_LACFM, A0A1G4MG11_LACFM, A0A1G4MCK6_LACFM, A0A1G4MCM7_LACFM, A0A1G4M885_LACFM, A0A1G4M992_LACFM, A0A1G4MFD8_LACFM, A0A1G4M8D1_LACFM, A0A1G4MJZ1_LACFM, A0A1G4ME35_LACFM, A0A1G4MA55_LACFM, A0A1G4MB02_LACFM, A0A1G4MEI3_LACFM, A0A1G4MEK6_LACFM